Phenylalanine Biosynthesis (SMP0397994)

Organism: Escherichia coli str. K-12 substr. DH10B
Category: Metabolite Pathway / Metabolic
Propagated by homology from SMP0000827

Summary
The phenylalaline biosynthesis pathways is connected with the chorismate biosynthesis pathway. Chorismate biosynthesis produce the chorismate, which further be converted to prephenate by P-protein. Combined with cofactor, H+, prephenate has been further converted to phenylpyruvic acid by P-protein with generated water and carbon dioxide. Phenylalanine transaminase catalyzes phenylpyruvic acid to phenylalaline, and also convert glutamic acid to oxoglutaric acid. Phenylalaline will be further used in phenylalaline metabolism.

Compounds and other labels in the diagram
Chorismate; L-Glutamic acid; L-Phenylalanine; Oxoglutaric acid; Phenylpyruvic acid; Prephenate

Reactions among these elements
1. L-Phenylalanine + Oxoglutaric acid <=> Phenylpyruvic acid + L-Glutamic acid; enzyme: Aspartate aminotransferase

References
PMID 2254312, PMID 6396419, PMID 9205837, PMID 3897211, PMID 392469, PMID 3550695, PMID 3897210, PMID 3521591, PMID 6378205